Organism: Anthoceros agrestis
Source: MapMan bin assignment (PLAZA 5.0)

Genes assigned to this bin (1):
- AagrBONN_evm.TU.Sc2ySwM_368.377

MapMan bin: Cell cycle organisation > mitosis and meiosis > sister chromatid separation > spindle assembly checkpoint machinery > checkpoint protein (RAD17)
Identifier: 13.3.4.5.8
Parent bin: Cell cycle organisation > mitosis and meiosis > sister chromatid separation > spindle assembly checkpoint machinery
